Pentose phosphate pathway in Comamonas suwonensis

Class: Carbohydrate degradation. Proteins placed by automatic annotation (unreviewed entries).

Sub-pathway: D-glyceraldehyde 3-phosphate and beta-D-fructose 6-phosphate from D-ribose 5-phosphate and D-xylulose 5-phosphate (non-oxidative stage)
Step 2 of 3: transaldolase (EC 2.2.1.2). Genes: tal (HF327_019015, A0A843B9Z4)
  D-sedoheptulose 7-phosphate + D-glyceraldehyde 3-phosphate = D-erythrose 4-phosphate + beta-D-fructose 6-phosphate [RHEA:17053]
